Organism: Danio rerio
Source: CellChatDB

Ligand -> receptor pairs (+ joins subunits):
1. si:ch1073-15f19.2 -> nectin1b (cell-cell contact; PMID 17971293)
2. si:ch1073-15f19.2 -> nectin1a (cell-cell contact; PMID 17971293)
3. si:ch1073-15f19.2 -> pvrl2l (cell-cell contact; PMID 15034010)
4. si:ch1073-15f19.2 -> si:ch211-222f23.6 (cell-cell contact; PMID 15034010)
5. si:ch1073-15f19.2 -> si:ch211-214p13.3 (cell-cell contact; PMID 15034010)
6. si:ch1073-15f19.2 -> zgc:113337 (cell-cell contact; PMID 15034010)
7. si:ch1073-15f19.2 -> si:ch211-141e20.2 (cell-cell contact; PMID 15034010)
8. si:ch1073-15f19.2 -> si:ch73-22o12.1 (cell-cell contact; PMID 15034010)
9. si:ch1073-15f19.2 -> zgc:172122 (cell-cell contact; PMID 15034010)
10. si:ch1073-15f19.2 -> sc:d189 (cell-cell contact; PMID 15034010)

Ligand-side genes: si:ch1073-15f19.2
Receptor genes: nectin1a (Nectin 1a); nectin1b (Nectin 1b); pvrl2l; sc:d189; si:ch211-141e20.2; si:ch211-214p13.3; si:ch211-222f23.6; si:ch73-22o12.1; zgc:113337; zgc:172122

Signalling family: CD96 signalling